# Terpenoid backbone biosynthesis - Corynebacterium ureicelerivorans
KEGG pathway cuv00900
Organism: Corynebacterium ureicelerivorans (Prokaryotes > Bacteria > Actinomycetota > Corynebacterium)
Genes are placed on KEGG's reference pathway by orthology. The organism may not use every step.
Class: Metabolism > Metabolism of terpenoids and polyketides

C5 isoprenoid biosynthesis, non-mevalonate pathway (module M00096, partly present)
(1) D-Glyceraldehyde 3-phosphate + Pyruvate <=> 1-Deoxy-D-xylulose 5-phosphate. Pyruvate + D-Glyceraldehyde 3-phosphate <=> 1-Deoxy-D-xylulose 5-phosphate + CO2 (R05636, EC 2.2.1.7). Catalysed by 1-deoxy-D-xylulose-5-phosphate synthase: CUREI_06935.
(2) 1-Deoxy-D-xylulose 5-phosphate => 2-C-Methyl-D-erythritol 4-phosphate. 2-C-Methyl-D-erythritol 4-phosphate + NADP+ <=> 1-Deoxy-D-xylulose 5-phosphate + NADPH + H+ (R05688, EC 1.1.1.267). Catalysed by 1-deoxy-D-xylulose-5-phosphate reductoisomerase: CUREI_07465.
(3) 2-C-Methyl-D-erythritol 4-phosphate => 4-(Cytidine 5'-diphospho)-2-C-methyl-D-erythritol. 2-C-Methyl-D-erythritol 4-phosphate + CTP <=> 4-(Cytidine 5'-diphospho)-2-C-methyl-D-erythritol + Diphosphate (R05633, EC 2.7.7.60). Catalysed by 2-C-methyl-D-erythritol 4-phosphate cytidylyltransferase: CUREI_09695.
(4) 4-(Cytidine 5'-diphospho)-2-C-methyl-D-erythritol => 2-Phospho-4-(cytidine 5'-diphospho)-2-C-methyl-D-erythritol. 4-(Cytidine 5'-diphospho)-2-C-methyl-D-erythritol + ATP <=> 2-Phospho-4-(cytidine 5'-diphospho)-2-C-methyl-D-erythritol + ADP (R05634, EC 2.7.1.148). Catalysed by 4-diphosphocytidyl-2-C-methyl-D-erythritol kinase: CUREI_03855.
(5) 2-Phospho-4-(cytidine 5'-diphospho)-2-C-methyl-D-erythritol => 2-C-Methyl-D-erythritol 2,4-cyclodiphosphate. 2-Phospho-4-(cytidine 5'-diphospho)-2-C-methyl-D-erythritol <=> 2-C-Methyl-D-erythritol 2,4-cyclodiphosphate + CMP (R05637, EC 4.6.1.12). Catalysed by 2-C-methyl-D-erythritol 2,4-cyclodiphosphate synthase: CUREI_09685.
(6) 2-C-Methyl-D-erythritol 2,4-cyclodiphosphate => 1-Hydroxy-2-methyl-2-butenyl 4-diphosphate. 2-C-Methyl-D-erythritol 2,4-cyclodiphosphate + 2 Reduced ferredoxin <=> 1-Hydroxy-2-methyl-2-butenyl 4-diphosphate + H2O + 2 Oxidized ferredoxin (R08689, EC 1.17.7.1). Catalysed by (E)-4-hydroxy-3-methylbut-2-enyl-diphosphate synthase: CUREI_07455. Alternatively: 1-Hydroxy-2-methyl-2-butenyl 4-diphosphate + H2O + Oxidized flavodoxin <=> 2-C-Methyl-D-erythritol 2,4-cyclodiphosphate + Reduced flavodoxin (R10859, EC 1.17.7.3). Catalysed by (E)-4-hydroxy-3-methylbut-2-enyl-diphosphate synthase: CUREI_07455.
(7) 1-Hydroxy-2-methyl-2-butenyl 4-diphosphate => Isopentenyl diphosphate. 1-Hydroxy-2-methyl-2-butenyl 4-diphosphate + 2 Reduced ferredoxin + 2 H+ <=> Isopentenyl diphosphate + 2 Oxidized ferredoxin + H2O (R05884, EC 1.17.7.4). Catalysed by 4-hydroxy-3-methylbut-2-en-1-yl diphosphate reductase: CUREI_04275.
(8) Isopentenyl diphosphate <=> Dimethylallyl diphosphate. Reaction R01123. No gene is listed for this step.

C10-C20 isoprenoid biosynthesis, bacteria (module M00364, partly present)
(1) Dimethylallyl diphosphate + Isopentenyl diphosphate => Geranyl diphosphate. Dimethylallyl diphosphate + Isopentenyl diphosphate <=> Diphosphate + Geranyl diphosphate (R01658, EC 2.5.1.1). Catalysed by geranylgeranyl diphosphate synthase, type I: CUREI_07970.
(2) Geranyl diphosphate + Isopentenyl diphosphate => trans,trans-Farnesyl diphosphate. Geranyl diphosphate + Isopentenyl diphosphate <=> Diphosphate + trans,trans-Farnesyl diphosphate (R02003, EC 2.5.1.10). Catalysed by geranylgeranyl diphosphate synthase, type I: CUREI_07970.
(3) trans,trans-Farnesyl diphosphate + Isopentenyl diphosphate => Geranylgeranyl diphosphate. trans,trans-Farnesyl diphosphate + Isopentenyl diphosphate <=> Diphosphate + Geranylgeranyl diphosphate (R02061, EC 2.5.1.29). Catalysed by geranylgeranyl diphosphate synthase, type I: CUREI_07970.

Further reactions
* Acetyl-CoA <=> Acetoacetyl-CoA. 2 Acetyl-CoA <=> CoA + Acetoacetyl-CoA (R00238, EC 2.3.1.9). Catalysed by acetyl-CoA C-acetyltransferase: CUREI_03295.
* Geranyl diphosphate + Isopentenyl diphosphate => 2-cis,6-trans-Farnesyl diphosphate. Geranyl diphosphate + Isopentenyl diphosphate <=> 2-cis,6-trans-Farnesyl diphosphate + Diphosphate (R08528, EC 2.5.1.68). Catalysed by short-chain Z-isoprenyl diphosphate synthase: CUREI_04195.
* 1-Hydroxy-2-methyl-2-butenyl 4-diphosphate => Dimethylallyl diphosphate. Dimethylallyl diphosphate + 2 Oxidized ferredoxin + H2O <=> 1-Hydroxy-2-methyl-2-butenyl 4-diphosphate + 2 Reduced ferredoxin + 2 H+ (R08210, EC 1.17.7.4). Catalysed by 4-hydroxy-3-methylbut-2-en-1-yl diphosphate reductase: CUREI_04275.
* trans,trans-Farnesyl diphosphate => di-trans,poly-cis-Undecaprenyl diphosphate. trans,trans-Farnesyl diphosphate + 8 Isopentenyl diphosphate <=> di-trans,poly-cis-Undecaprenyl diphosphate + 8 Diphosphate (R06447, EC 2.5.1.31). Catalysed by undecaprenyl diphosphate synthase: CUREI_08575.
